Organism: Chondrus crispus
Source: MapMan bin assignment (Mercator4 X4, Ensembl Plants 39)

Genes assigned to this bin (1):
- CHC_T00000675001 (hypothetical protein)

MapMan bin: Carbohydrate metabolism > oxidative pentose phosphate pathway > oxidative phase > 6-phosphogluconolactonase
Identifier: 3.10.1.2
Parent bin: Carbohydrate metabolism > oxidative pentose phosphate pathway > oxidative phase
